# Histidine metabolism - Actinobacteria bacterium
KEGG pathway abai00340
Organism: Actinobacteria bacterium (Prokaryotes > Bacteria > Actinomycetota > unclassified Actinomycetes)
Genes are placed on KEGG's reference pathway by orthology. The organism may not use every step.
Only part of this genome's gene assignments is listed here.
Class: Metabolism > Amino acid metabolism

Histidine biosynthesis, PRPP => histidine (module M00026, partly present):
1. 5-Phospho-alpha-D-ribose 1-diphosphate <=> 1-(5-Phospho-D-ribosyl)-ATP. 1-(5-Phospho-D-ribosyl)-ATP + Diphosphate <=> ATP + 5-Phospho-alpha-D-ribose 1-diphosphate (R01071, EC 2.4.2.17). Catalysed by ATP phosphoribosyltransferase: IMCC26256_111049.
2. 1-(5-Phospho-D-ribosyl)-ATP => Phosphoribosyl-AMP. Reaction R04035.
3. Phosphoribosyl-AMP => 5-(5-Phospho-D-ribosylaminoformimino)-1-(5-phosphoribosyl)-imidazole-4-carboxamide. Phosphoribosyl-AMP + H2O <=> 5-(5-Phospho-D-ribosylaminoformimino)-1-(5-phosphoribosyl)-imidazole-4-carboxamide (R04037, EC 3.5.4.19). Catalysed by phosphoribosyl-AMP cyclohydrolase: IMCC26256_111249.
4. 5-(5-Phospho-D-ribosylaminoformimino)-1-(5-phosphoribosyl)-imidazole-4-carboxamide <=> N-(5'-Phospho-D-1'-ribulosylformimino)-5-amino-1-(5''-phospho-D-ribosyl)-4-imidazolecarboxamide (R04640, EC 5.3.1.16). Catalysed by phosphoribosylformimino-5-aminoimidazole carboxamide ribotide isomerase: IMCC26256_111252.
5. N-(5'-Phospho-D-1'-ribulosylformimino)-5-amino-1-(5''-phospho-D-ribosyl)-4-imidazolecarboxamide => D-erythro-1-(Imidazol-4-yl)glycerol 3-phosphate. N-(5'-Phospho-D-1'-ribulosylformimino)-5-amino-1-(5''-phospho-D-ribosyl)-4-imidazolecarboxamide + L-Glutamine <=> D-erythro-1-(Imidazol-4-yl)glycerol 3-phosphate + 1-(5'-Phosphoribosyl)-5-amino-4-imidazolecarboxamide + L-Glutamate (R04558, EC 4.3.2.10). Catalysed by imidazole glycerol-phosphate synthase subunit HisF: IMCC26256_111497; imidazole glycerol-phosphate synthase subunit HisH: IMCC26256_111496.
6. D-erythro-1-(Imidazol-4-yl)glycerol 3-phosphate => 3-(Imidazol-4-yl)-2-oxopropyl phosphate. D-erythro-1-(Imidazol-4-yl)glycerol 3-phosphate <=> 3-(Imidazol-4-yl)-2-oxopropyl phosphate + H2O (R03457, EC 4.2.1.19). Catalysed by imidazoleglycerol-phosphate dehydratase: IMCC26256_111253.
7. 3-(Imidazol-4-yl)-2-oxopropyl phosphate <=> L-Histidinol phosphate. L-Histidinol phosphate + 2-Oxoglutarate <=> 3-(Imidazol-4-yl)-2-oxopropyl phosphate + L-Glutamate (R03243, EC 2.6.1.9). Catalysed by histidinol-phosphate aminotransferase: IMCC26256_111254.
8. L-Histidinol phosphate => L-Histidinol. L-Histidinol phosphate + H2O <=> L-Histidinol + Orthophosphate (R03013, EC 3.1.3.15). Catalysed by histidinol-phosphatase: IMCC26256_111309.
9. L-Histidinol => L-Histidinal. L-Histidinol + NAD+ <=> L-Histidinal + NADH + H+ (R03012, EC 1.1.1.23). Catalysed by histidinol dehydrogenase: IMCC26256_111255.
10. L-Histidinal => L-Histidine. L-Histidinal + H2O + NAD+ <=> L-Histidine + NADH + H+ (R01163, EC 1.1.1.23). Catalysed by histidinol dehydrogenase: IMCC26256_111255.

Further reactions:
- N-Formimino-L-glutamate <=> L-Glutamate. 5-Formiminotetrahydrofolate + L-Glutamate <=> Tetrahydrofolate + N-Formimino-L-glutamate (R02287, EC 2.1.2.5). Catalysed by glutamate formiminotransferase / 5-formyltetrahydrofolate cyclo-ligase: IMCC26256_112007.
- Imidazole-4-acetaldehyde => Imidazole-4-acetate. Imidazole-4-acetaldehyde + NAD+ + H2O <=> Imidazole-4-acetate + NADH + H+ (R04065, EC 1.2.1.3). Catalysed by aldehyde dehydrogenase (NAD+): IMCC26256_111389, IMCC26256_1124, IMCC26256_11645, IMCC26256_11890.
